Phenylacetate degradation in Rhodocyclus tenuis

Class: Aromatic compound metabolism. Proteins placed by automatic annotation (unreviewed entries).

Member: phenylacetate--CoA ligase (EC 6.2.1.30). Genes: GGD90_003460 (A0A840G3R1), GGD90_000953 (A0A840G3U2)
  2-phenylacetate + ATP + CoA = phenylacetyl-CoA + AMP + diphosphate [RHEA:20956]
